Organism: Xenorhabdus vietnamensis. Proteins placed by automatic annotation (unreviewed entries).

Sub-pathway: isocitrate from oxaloacetate
Step 1 of 2: citrate synthase (unknown stereospecificity) (EC 2.3.3.16); citrate (Si)-synthase (EC 2.3.3.1). Genes: gltA (Xvie_01954, A0A1Y2SCR8)
  oxaloacetate + acetyl-CoA + H2O = citrate + CoA + H(+) [RHEA:16845]
Step 1 of 2: citrate synthase (unknown stereospecificity) (EC 2.3.3.16); citrate (Si)-synthase (EC 2.3.3.1); 2-methylcitrate synthase (EC 2.3.3.5). Genes: Xvie_03256 (A0A1Y2S868)
  oxaloacetate + acetyl-CoA + H2O = citrate + CoA + H(+) [RHEA:16845]
  propanoyl-CoA + oxaloacetate + H2O = (2S,3S)-2-methylcitrate + CoA + H(+) [RHEA:23780]
Step 2 of 2: aconitate hydratase (EC 4.2.1.3). Genes: Xvie_03493 (A0A1Y2SAB7)
  citrate = D-threo-isocitrate [RHEA:10336]
Step 2 of 2: aconitate hydratase (EC 4.2.1.3); 2-methylisocitrate dehydratase (EC 4.2.1.99). Genes: Xvie_01407 (A0A1Y2SEF5)
  citrate = D-threo-isocitrate [RHEA:10336]
  (2S,3R)-3-hydroxybutane-1,2,3-tricarboxylate = 2-methyl-cis-aconitate + H2O [RHEA:17941]

Sub-pathway: succinate from succinyl-CoA (ligase route)
Step 1 of 1: succinate--CoA ligase (ADP-forming) (EC 6.2.1.5); succinate--CoA ligase (GDP-forming) (EC 6.2.1.4). Genes: sucC (Xvie_01945, A0A1Y2SCM7), sucD (Xvie_01944, A0A1Y2SCR0)
  succinate + ATP + CoA = succinyl-CoA + ADP + phosphate [RHEA:17661]
  GTP + succinate + CoA = succinyl-CoA + GDP + phosphate [RHEA:22120]

Sub-pathway: fumarate from succinate (eukaryal route)
Step 1 of 1: succinate dehydrogenase (EC 1.3.5.1). Genes: sdhA (Xvie_01951, A0A1Y2SE01)
  a quinone + succinate = fumarate + a quinol [RHEA:40523]

Sub-pathway: (S)-malate from fumarate
Step 1 of 1: fumarate hydratase (EC 4.2.1.2). Genes: fumC (Xvie_03518, A0A1Y2S7P4)
  (S)-malate = fumarate + H2O [RHEA:12460]

Not placed at a step:
Other members. Genes: sdhD (Xvie_01952, A0A1Y2SD19)

Pathway: tricarboxylic acid cycle (carbohydrate metabolism) in Xenorhabdus vietnamensis.
